Pathway: Viral life cycle - HIV-1 - Marinobacterium sediminicola
KEGG pathway msec03250
Organism: Marinobacterium sediminicola (Prokaryotes > Bacteria > other Gammaproteobacteria > Marinobacterium)
Genes are placed on KEGG's reference pathway by orthology. The organism may not use every step.
Class: Genetic Information Processing > Information processing in viruses

[Genes]
* LN244_06775: peptidyl-prolyl cis-trans isomerase [K03767; EC 5.2.1.8]
